EMBL GEMs Micromonospora echinospora DSM 43816: Energy Metabolism
Organism: Micromonospora echinospora DSM 43816
4 reactions and 4 genes.
The model file names no subsystems; reactions are grouped by the subsystem or pathway that their identifiers have in BiGG, VMH, KEGG or MetaCyc, so a group may be only a fragment of its pathway.

reaction | equation | compartment | EC | gene rule | PMID
Menaquinone:FAD oxidoreductase | FADH2 + Menaquinone 8 → FAD + Menaquinol 8 | cytosol | - | WP_088980299.1 and WP_088981313.1 and WP_088983339.1 | -
Flavodoxin : nadp reductase | 2 Flavodoxin reduced + H+ + NADH + 2 NADP+ ⇌ 2 Flavodoxin semi oxidized + NAD+ + 2 NADPH | cytosol | - | - | -
NAD:FAD oxidoreductase | FADH2 + 2 NAD+ + Ferredoxin (reduced form 4:2) ⇌ FAD + 2 NADH + Ferredoxin (oxidized form 4:2) | cytosol | - | WP_088980299.1 and WP_088983339.1 | -
NADH dehydrogenase | 3 H+ [cytosol] + NADH [cytosol] + Ubiquinone [cytosol] → NAD+ [cytosol] + 2 H+ [extracellular space] + Ubiquinol [cytosol] | several | - | WP_088984590.1 | -